2-deoxy-D-ribose 1-phosphate degradation in Pontibacillus halophilus JSM 076056 = DSM 19796

Class: Carbohydrate degradation. Proteins placed by automatic annotation (unreviewed entries).

Sub-pathway: D-glyceraldehyde 3-phosphate and acetaldehyde from 2-deoxy-alpha-D-ribose 1-phosphate
Step 2 of 2: deoxyribose-phosphate aldolase (EC 4.1.2.4). Genes: deoC (N781_11150, A0A0A5GJY9)
  2-deoxy-D-ribose 5-phosphate = D-glyceraldehyde 3-phosphate + acetaldehyde [RHEA:12821]
